A KEGG organism pathway
Organism: Bacteroides difficilis (Prokaryotes > Bacteria > Bacteroidota > Bacteroides)
Projected from a reference pathway through KEGG orthologs, so not all of it need apply to this organism.
Only part of this genome's gene assignments is listed here.

Reactions
  (R)-Methylmalonyl-CoA <=> Succinyl-CoA (R00833, EC 5.4.99.2). Catalysed by methylmalonyl-CoA mutase: scpA (ACNOGP_21645), mutA (ACNOGP_21650).
  2-Phosphoglycolate => Glycolate. 2-Phosphoglycolate + H2O <=> Glycolate + Orthophosphate (R01334, EC 3.1.3.18). Catalysed by phosphoglycolate phosphatase: ACNOGP_00845, ACNOGP_08710.
  Glycine => L-Serine. 5,10-Methylenetetrahydrofolate + Glycine + H2O <=> Tetrahydrofolate + L-Serine (R00945, EC 2.1.2.1). Catalysed by glycine hydroxymethyltransferase: glyA (ACNOGP_14170).
  Glycine => Ammonia. Glycine + Tetrahydrofolate + NAD+ <=> 5,10-Methylenetetrahydrofolate + Ammonia + CO2 + NADH + H+ (R01221, EC 1.4.1.27). Catalysed by dihydrolipoyl dehydrogenase: lpdA (ACNOGP_04080), lpdA (ACNOGP_18765); glycine cleavage system T protein (aminomethyltransferase): gcvT (ACNOGP_19805); glycine cleavage system H protein: gcvH (ACNOGP_06965).
  N-Formylderivatives => Formate. 10-Formyltetrahydrofolate + H2O <=> Formate + Tetrahydrofolate (R00944, EC 3.5.1.10). Catalysed by formyltetrahydrofolate deformylase: purU (ACNOGP_12320).
  Ethylene glycol <=> Glycolaldehyde. Ethylene glycol + NAD+ <=> Glycolaldehyde + NADH + H+ (R01781, EC 1.1.1.77). Catalysed by lactaldehyde reductase: fucO (ACNOGP_01570).

The pathway described above: Glyoxylate and dicarboxylate metabolism - Bacteroides difficilis
KEGG pathway bds00630
Class: Metabolism > Carbohydrate metabolism
